Fe-Mo cofactor biosynthesis in Sulfuracidifex metallicus DSM 6482 = JCM 9184

Class: Cofactor biosynthesis. Proteins placed by automatic annotation (unreviewed entries).

Other members. Genes: GC250_00015 (A0A6A9QJJ1), GC250_09500 (A0A6A9QMA4), GC250_05640 (A0A6A9QV20)
